Mevalonate pathway

Organism: Manihot esculenta
Source: Plant Reactome R-MES-1119615; GO: isoprenoid biosynthetic process (GO:0008299)

Inferred computationally, by protein orthology, from the curated rice pathway; names of forms and residue numbers follow that pathway's proteins.

Parent pathway: Secondary metabolism

Steps, following the curated links (steps without a link are placed after those that make their inputs):

Step 1. Acetyl-CoA C-acetyltransferase
2 Ac-CoA -> ACA-CoA + CoA-SH
Takes place in: cytosol
Catalyst: Homologues of acetyl-CoA acetyltransferase (LOC_OS09G07830.1), acetyl-CoA C-acetyltransferase activity (EC 2.3.1.9)
Where:
  Ac-CoA = acetyl-CoA(4-)
  ACA-CoA = acetoacetyl-CoA(4-)
  CoA-SH = coenzyme A(4-)
  Homologues of acetyl-CoA acetyltransferase (LOC_OS09G07830.1) = any of LOC110627475, LOC110620415, LOC110630588
Followed by: step 2

Step 2. Hydroxymethylglutaryl-CoA synthase
ACA-CoA + Ac-CoA + H2O -> bHMG-CoA + CoA-SH
Takes place in: cytosol
Catalyst: Homologues of hydroxymethylglutaryl-CoA synthase (LOC_OS03G02710.1), hydroxymethylglutaryl-CoA synthase activity (EC 2.3.3.10)
Where:
  bHMG-CoA = (3S)-3-hydroxy-3-methylglutaryl-CoA(5-)
  Homologues of hydroxymethylglutaryl-CoA synthase (LOC_OS03G02710.1) = any of LOC110617835, LOC110609745
Followed by: step 3

Step 3. Hydroxymethylglutaryl-CoA reductase (NADPH)
bHMG-CoA + 2 NADPH -> CoA-SH + 2 NADP+ + (R)-mevalonate
Takes place in: cytosol
Catalyst: hydroxymethylglutaryl-CoA reductase, hydroxymethylglutaryl-CoA reductase (NADPH) activity (EC 1.1.1.34)
Where:
  (R)-mevalonate = mevalonic acid
  hydroxymethylglutaryl-CoA reductase = any of Homologues of 3-hydroxy-3-methylglutaryl-coenzyme A reductase (LOC_OS08G40180.1), LOC110609571
  Homologues of 3-hydroxy-3-methylglutaryl-coenzyme A reductase (LOC_OS08G40180.1) = any of LOC110615710, LOC110610776, LOC110602324, LOC110609571, LOC110611890
Followed by: step 4

Step 4. mevalonate kinase
(R)-mevalonate + ATP -> MVA5P + ADP
Takes place in: cytosol
Catalyst: Homologues of phosphomevalonate kinase (LOC_OS10G18220.1), mevalonate kinase activity (EC 2.7.1.36)
Where:
  MVA5P = (R)-5-phosphonatomevalonate(3-)
  Homologues of phosphomevalonate kinase (LOC_OS10G18220.1) = any of LOC110620146, LOC110623597

Step 5. diphosphomevalonate decarboxylase
MVA5PP + ATP -> Pi + CO2 + ADP + IPPP
Takes place in: cytosol
Catalyst: Homologues of GHMP kinases ATP-binding protein (LOC_OS02G01920.1), diphosphomevalonate decarboxylase activity (EC 4.1.1.33)
Where:
  MVA5PP = (R)-5-diphosphonatomevalonate(4-)
  IPPP = isopentenyl diphosphate(3-)
  Homologues of GHMP kinases ATP-binding protein (LOC_OS02G01920.1) = any of LOC110625089, LOC110618417
Leads on, in another pathway, to: Isopentenyl-diphosphate delta-isomerase (in Methylerythritol phosphate pathway)

Step 6. isopentenyl-diphosphate delta-isomerase
IPPP -> DMAPP
Takes place in: plastid stroma
Catalyst: Homologues of hydrolase (LOC_OS05G34180.1), isopentenyl-diphosphate delta-isomerase activity (EC 5.3.3.2)
Where:
  DMAPP = prenyl diphosphate
  Homologues of hydrolase (LOC_OS05G34180.1) = any of LOC110630268, LOC110628590
Follows, from another pathway: 1-hydroxy-2-methyl-2-(E)-butenyl 4-diphosphate+NAD(P)H+H+->delta3-isopentenyl-PP+NAD(P)++H2O (in Methylerythritol phosphate pathway)

Members (16): LOC110602324, LOC110609571, LOC110609745, LOC110610776, LOC110611890, LOC110615710, LOC110617835, LOC110618417, LOC110620146, LOC110620415, LOC110623597, LOC110625089, LOC110627475, LOC110628590, LOC110630268, LOC110630588